GMP biosynthesis in Reinekea blandensis MED297

Class: Purine metabolism. Proteins placed by automatic annotation (unreviewed entries).

Sub-pathway: GMP from XMP (L-Gln route)
Step 1 of 1: GMP synthase (glutamine-hydrolyzing) (EC 6.3.5.2). Genes: guaA (MED297_15030, A4BH47)
  XMP + L-glutamine + ATP + H2O = GMP + L-glutamate + AMP + diphosphate + 2 H(+) [RHEA:11680]
